Streptomycin biosynthesis - Enterococcus gilvus
KEGG pathway egv00521
Organism: Enterococcus gilvus (Prokaryotes > Bacteria > Bacilli > Enterococcus)
Genes are placed on KEGG's reference pathway by orthology. The organism may not use every step.
Class: Metabolism > Biosynthesis of other secondary metabolites

[dTDP-L-Rha biosynthesis, Glc-1P => dTDP-L-Rha (module M00793, complete in this genome)]
(1) D-Glucose 1-phosphate => dTDP-glucose. dTTP + D-Glucose 1-phosphate <=> Diphosphate + dTDP-glucose (R02328, EC 2.7.7.24). Catalysed by glucose-1-phosphate thymidylyltransferase: rfbA (EGCR1_08155).
(2) dTDP-glucose => dTDP-4-oxo-6-deoxy-D-glucose. dTDP-glucose <=> dTDP-4-oxo-6-deoxy-D-glucose + H2O (R06513, EC 4.2.1.46). Catalysed by dTDP-glucose 4,6-dehydratase: rfbB (EGCR1_08145).
(3) dTDP-4-oxo-6-deoxy-D-glucose <=> dTDP-4-dehydro-beta-L-rhamnose (R06514, EC 5.1.3.13). Catalysed by dTDP-4-dehydrorhamnose 3,5-epimerase: rfbC (EGCR1_08150).
(4) dTDP-4-dehydro-beta-L-rhamnose => dTDP-L-rhamnose. dTDP-L-rhamnose + NADP+ <=> dTDP-4-dehydro-beta-L-rhamnose + NADPH + H+ (R02777, EC 1.1.1.133). Catalysed by dTDP-4-dehydrorhamnose reductase: rfbD (EGCR1_08140).

[Further reactions]
  D-Glucose 1-phosphate <=> D-Glucose 6-phosphate (R08639, EC 5.4.2.2). Catalysed by phosphoglucomutase: EGCR1_01870.
  1D-myo-Inositol 3-phosphate => myo-Inositol. 1D-myo-Inositol 3-phosphate + H2O <=> myo-Inositol + Orthophosphate (R01187, EC 3.1.3.25). Catalysed by myo-inositol-1(or 4)-monophosphatase: EGCR1_05865.
  myo-Inositol => 2,4,6/3,5-Pentahydroxycyclohexanone. myo-Inositol + NAD+ <=> 2,4,6/3,5-Pentahydroxycyclohexanone + NADH + H+ (R01183, EC 1.1.1.18). Catalysed by myo-inositol 2-dehydrogenase / D-chiro-inositol 1-dehydrogenase: EGCR1_01015.
  D-Glucose => D-Glucose 6-phosphate. ATP + D-Glucose <=> ADP + D-Glucose 6-phosphate (R00299, EC 2.7.1.2). Catalysed by glucokinase: EGCR1_07645.

[Modules complete in this genome]
  dTDP-L-Rha biosynthesis, Glc-1P => dTDP-L-Rha (M00793)
